Lipid IV(A) biosynthesis in Chryseobacterium soli

Class: Glycolipid biosynthesis. Proteins placed by automatic annotation (unreviewed entries).

Sub-pathway: lipid IV(A) from (3R)-3-hydroxytetradecanoyl-[acyl-carrier-protein] and UDP-N-acetyl-alpha-D-glucosamine
Step 2 of 6: UDP-3-O-acyl-N-acetylglucosamine deacetylase (EC 3.5.1.108); 3-hydroxyacyl-[acyl-carrier-protein] dehydratase (EC 4.2.1.59). Genes: lpxC (IW15_06315, A0A086A9P2)
  a UDP-3-O-[(3R)-3-hydroxyacyl]-N-acetyl-alpha-D-glucosamine + H2O = a UDP-3-O-[(3R)-3-hydroxyacyl]-alpha-D-glucosamine + acetate [RHEA:67816]
  a (3R)-hydroxyacyl-[ACP] = a (2E)-enoyl-[ACP] + H2O [RHEA:13097]
Step 6 of 6: tetraacyldisaccharide 4'-kinase (EC 2.7.1.130). Genes: lpxK (IW15_07855, A0A086A7P1)
  a lipid A disaccharide + ATP = a lipid IVA + ADP + H(+) [RHEA:67840]
